MapMan bin: Photosynthesis > CAM/C4 photosynthesis > phosphoenolpyruvate (PEP) carboxylase activity > regulatory PPC-phosphorylating kinase (PPCK)
Species: Oryza sativa Japonica Group
Database: MapMan bin assignment (MapMan store resource 541)
Identifier: 1.4.1.2
Parent bin: Photosynthesis > CAM/C4 photosynthesis > phosphoenolpyruvate (PEP) carboxylase activity

Genes assigned to this bin (2):
- LOC4330031 (phosphoenolpyruvate carboxylase kinase 2)
- LOC4331076 (phosphoenolpyruvate carboxylase kinase 2)
